LPS core biosynthesis in Flavobacterium agri

Class: Bacterial outer membrane biogenesis. Proteins placed by automatic annotation (unreviewed entries).

Member: lipid IVA 3-deoxy-D-manno-octulosonic acid transferase (EC 2.4.99.12). Genes: HZF10_12220 (A0A7Y8Y395)
  lipid IVA (E. coli) + CMP-3-deoxy-beta-D-manno-octulosonate = alpha-Kdo-(2->6)-lipid IVA (E. coli) + CMP + H(+) [RHEA:28066]
